# Chloroalkane and chloroalkene degradation - Bradyrhizobium arachidis
KEGG pathway barh00625
Organism: Bradyrhizobium arachidis (Prokaryotes > Bacteria > Alphaproteobacteria > Bradyrhizobium)
The steps and any description are KEGG's general ones. This genome's genes are matched to them by orthology.
Class: Metabolism > Xenobiotics biodegradation and metabolism

Reactions
* 1,2-Dichloroethane => 2-Chloroethanol. 1,2-Dichloroethane + H2O <=> 2-Chloroethanol + Hydrochloric acid (R05284, EC 3.8.1.5). Catalysed by haloalkane dehalogenase: WN72_03340.
* 2-Chloroethanol => Chloroacetaldehyde. 2-Chloroethanol + 2 Ferricytochrome c <=> Chloroacetaldehyde + 2 Ferrocytochrome c + 2 H+ (R05285, EC 1.1.2.8). Catalysed by alcohol dehydrogenase (cytochrome c): WN72_34645, WN72_34715.
* Chloroacetaldehyde => Chloroacetic acid. Chloroacetaldehyde + NAD+ + H2O <=> Chloroacetic acid + NADH + H+ (R05286, EC 1.2.1.3). Catalysed by aldehyde dehydrogenase (NAD+): WN72_15485, WN72_20265, WN72_43215.
* Chloroacetic acid => Glycolate. Chloroacetic acid + H2O <=> Glycolate + Hydrochloric acid (R05287, EC 3.8.1.2, 3.8.1.3). Catalysed by 2-haloacid dehalogenase: WN72_06665, WN72_23980, WN72_42970; haloacetate dehalogenase: WN72_14040, WN72_42645.
* trans-1,3-Dichloropropene => trans-3-Chloro-2-propene-1-ol. trans-1,3-Dichloropropene + H2O <=> trans-3-Chloro-2-propene-1-ol + Hydrochloric acid (R05367, EC 3.8.1.5). Catalysed by haloalkane dehalogenase: WN72_03340.
* trans-3-Chloro-2-propene-1-ol => trans-3-Chloroallyl aldehyde. trans-3-Chloro-2-propene-1-ol + NAD+ <=> trans-3-Chloroallyl aldehyde + NADH + H+ (R05233, EC 1.1.1.1). Catalysed by S-(hydroxymethyl)glutathione dehydrogenase / alcohol dehydrogenase: WN72_34690, WN72_44890; alcohol dehydrogenase, propanol-preferring: WN72_15255, WN72_22135, WN72_31570.
* trans-3-Chloroallyl aldehyde => trans-3-Chloroacrylic acid. trans-3-Chloroallyl aldehyde + H2O <=> trans-3-Chloroacrylic acid + 2 H+ (R05237, EC 1.2.1.3). Catalysed by aldehyde dehydrogenase (NAD+): WN72_15485, WN72_20265, WN72_43215.
* cis-1,3-Dichloropropene => cis-3-Chloro-2-propene-1-ol. cis-1,3-Dichloropropene + H2O <=> cis-3-Chloro-2-propene-1-ol + Hydrochloric acid (R05368, EC 3.8.1.5). Catalysed by haloalkane dehalogenase: WN72_03340.
* cis-3-Chloro-2-propene-1-ol => cis-3-Chloroallyl aldehyde. cis-3-Chloro-2-propene-1-ol + NAD+ <=> cis-3-Chloroallyl aldehyde + NADH + H+ (R05234, EC 1.1.1.1). Catalysed by S-(hydroxymethyl)glutathione dehydrogenase / alcohol dehydrogenase: WN72_34690, WN72_44890; alcohol dehydrogenase, propanol-preferring: WN72_15255, WN72_22135, WN72_31570.
* cis-3-Chloroallyl aldehyde => cis-3-Chloroacrylic acid. cis-3-Chloroallyl aldehyde + H2O <=> cis-3-Chloroacrylic acid + 2 H+ (R05238, EC 1.2.1.3). Catalysed by aldehyde dehydrogenase (NAD+): WN72_15485, WN72_20265, WN72_43215.
* Acetylene => Ethylene. Acetylene + Reduced ferredoxin + 2 H+ + ATP + H2O <=> Ethylene + Oxidized ferredoxin + ADP + Orthophosphate (R05496, EC 1.18.6.1). Catalysed by nitrogenase molybdenum-iron protein alpha chain: nifD (WN72_08545); nitrogenase iron protein NifH: nifH (WN72_08690); nitrogenase molybdenum-iron protein beta chain: nifK (WN72_08550).
